Chlorella Ohadii GEM (fayazsoleymani/c_ohadii_GEM): L-phenylalanine degradation IV (mammalian, via side chain)
Organism: Chlorella ohadii
4 reactions and 11 genes.
The model file names no subsystems; reactions are grouped by the subsystem or pathway that their identifiers have in BiGG, VMH, KEGG or MetaCyc, so a group may be only a fragment of its pathway.

1. phenylethylamine oxidase (arm_RXN-10817), EC 1.4.3.21, 1.4.3.4
   H2O [extracellular] + oxygen [extracellular] + 2-phenylethylamine [extracellular] -> pmet_RXN-10817 [0]
   Genes: KAI7838053.1 or KAI7845494.1

2. phenylpyruvate dioxygenase (arm_RXN-10815), EC 1.13.11.27
   oxygen [cytoplasm] + 3-phenyl-2-oxopropanoate [cytoplasm] -> pmet_RXN-10815 [0]
   Genes: KAI7838945.1 or KAI7838946.1

3. phenylalanine transaminase;glutamate:phenylalanine aminotransferase;L-phenylalanine:2-oxoglutarate aminotransferase;L-phenylalanine aminotransferase;L-phenylalanine transaminase;glutamate:phenylpyruvate aminotransferase (RXN-10814_r), EC 2.6.1.1, 2.6.1.57, 2.6.1.27
   L-glutamate + 3-phenyl-2-oxopropanoate -> 2-oxoglutarate + L-phenylalanine  (cytoplasm)
   Genes: KAI7841624.1 or (KAI7836238.1 and KAI7840509.1 and KAI7843901.1 and KAI7844946.1) or KAI7842681.1

4. phenylalanine decarboxylase;aromatic amino acid decarboxylase;L-phenylalanine decarboxylase (PHENYLALANINE-DECARBOXYLASE-RXN), EC 4.1.1.28, 4.1.1.53
   H+ [cytoplasm] + L-phenylalanine [cytoplasm] + 5.80491e-05 prot_KAI7845701.1 [0] -> CO2 [cytoplasm] + 2-phenylethylamine [cytoplasm]
   Genes: KAI7846108.1

Genes: KAI7838053.1, KAI7845494.1, KAI7846108.1, KAI7838945.1, KAI7838946.1, KAI7841624.1, KAI7836238.1, KAI7840509.1, KAI7843901.1, KAI7844946.1, KAI7842681.1